Organism: Bifidobacterium aquikefiri. Proteins placed by automatic annotation (unreviewed entries).

Sub-pathway: UDP-N-acetyl-alpha-D-glucosamine from N-acetyl-alpha-D-glucosamine 1-phosphate
Step 1 of 1: UDP-N-acetylglucosamine diphosphorylase (EC 2.7.7.23); glucosamine-1-phosphate N-acetyltransferase (EC 2.3.1.157). Genes: glmU (BAQU_1589, A0A261G319)
  N-acetyl-alpha-D-glucosamine 1-phosphate + UTP + H(+) = UDP-N-acetyl-alpha-D-glucosamine + diphosphate [RHEA:13509]
  alpha-D-glucosamine 1-phosphate + acetyl-CoA = N-acetyl-alpha-D-glucosamine 1-phosphate + CoA + H(+) [RHEA:13725]

Pathway: UDP-N-acetyl-alpha-D-glucosamine biosynthesis (nucleotide-sugar biosynthesis) in Bifidobacterium aquikefiri.
